L-leucine biosynthesis in Myxococcus llanfairpwllgwyngyllgogerychwyrndrobwllllantysiliogogogochensis

Class: Amino-acid biosynthesis. Proteins placed by automatic annotation (unreviewed entries).

Sub-pathway: L-leucine from 3-methyl-2-oxobutanoate
Step 4 of 4: branched-chain-amino-acid transaminase (EC 2.6.1.42). Genes: ilvE (FJV41_35450, A0A540WQA4)
  L-isoleucine + 2-oxoglutarate = (S)-3-methyl-2-oxopentanoate + L-glutamate [RHEA:24801]
  L-valine + 2-oxoglutarate = 3-methyl-2-oxobutanoate + L-glutamate [RHEA:24813]
  L-leucine + 2-oxoglutarate = 4-methyl-2-oxopentanoate + L-glutamate [RHEA:18321]
